Pathway: Ascorbate and aldarate metabolism - Paenibacillus macerans
KEGG pathway pmae00053
Organism: Paenibacillus macerans (Prokaryotes > Bacteria > Bacilli > Paenibacillus)
Derived from the reference map by orthology, which does not show that the pathway is active here.
Only part of this genome's gene assignments is listed here.
Class: Metabolism > Carbohydrate metabolism

[Reactions]
- beta-D-Glucuronoside => D-Glucuronate. H2O + beta-D-Glucuronoside <=> D-Glucuronate + Alcohol (R01478, EC 3.2.1.31). Catalysed by beta-glucuronidase: uidA (LMZ02_16230), uidA (LMZ02_16345).
- Ascorbate => L-Ascorbate 6-phosphate. Protein N(pi)-phospho-L-histidine + Ascorbate <=> Protein histidine + L-Ascorbate 6-phosphate (R07671, EC 2.7.1.194). Catalysed by ascorbate PTS system EIIA or EIIAB component: LMZ02_30985; ascorbate PTS system EIIB component: LMZ02_02460, LMZ02_13785, LMZ02_30360, LMZ02_30980; ascorbate PTS system EIIC component: LMZ02_02455, LMZ02_13790, LMZ02_30355, LMZ02_30975.
- L-Ribulose 5-phosphate <=> D-Xylulose 5-phosphate (R05850, EC 5.1.3.4). Catalysed by L-ribulose-5-phosphate 4-epimerase: araD (LMZ02_27625).
- D-Glucarate <=> 5-Dehydro-4-deoxy-D-glucarate. D-Glucarate <=> 5-Dehydro-4-deoxy-D-glucarate + H2O (R02752, EC 4.2.1.40). Catalysed by glucarate dehydratase: gudD (LMZ02_18970).
- D-Glucarate <=> 2-Dehydro-3-deoxy-D-glucarate. D-Glucarate <=> 2-Dehydro-3-deoxy-D-glucarate + H2O (R08056, EC 4.2.1.40). Catalysed by glucarate dehydratase: gudD.
- D-Galactarate <=> 5-Dehydro-4-deoxy-D-glucarate. D-Galactarate <=> 5-Dehydro-4-deoxy-D-glucarate + H2O (R05608, EC 4.2.1.42). Catalysed by galactarate dehydratase: garD (LMZ02_18960).
